# Vancomycin resistance - Flavobacterium pectinovorum
KEGG pathway fpec01502
Organism: Flavobacterium pectinovorum (Prokaryotes > Bacteria > Bacteroidota > Flavobacterium)
Projected from a reference pathway through KEGG orthologs, so not all of it need apply to this organism.
Class: Human Diseases > Drug resistance: antimicrobial

[Genes]
Q1W71_09005: M15 family metallopeptidase [K08641; EC 3.4.13.22]
Q1W71_01140: D-alanine--D-alanine ligase [K01921; EC 6.3.2.4]
Q1W71_18855: bifunctional UDP-N-acetylmuramoyl-tripeptide:D-alanyl-D-alanine ligase/alanine racemase [K01798; EC 5.1.1.1, 6.3.2.10]
murF (Q1W71_20055): UDP-N-acetylmuramoyl-tripeptide--D-alanyl-D-alanine ligase [K01929; EC 6.3.2.10]
mraY (Q1W71_21280): phospho-N-acetylmuramoyl-pentapeptide-transferase [K01000; EC 2.7.8.13]
murG (Q1W71_21295): undecaprenyldiphospho-muramoylpentapeptide beta-N-acetylglucosaminyltransferase [K02563; EC 2.4.1.227]
